Fructose and mannose metabolism in Mycoplasma conjunctivae (strain ATCC 25834 / HRC/581 / NCTC 10147)
Subsystem of Path2Models BMID000000141526, a genome-scale metabolic model of Mycoplasma conjunctivae (strain ATCC 25834 / HRC/581 / NCTC 10147). It holds 12 reactions and 9 genes.
The model assigns no subsystems; reactions are grouped by the KEGG pathway of their KEGG reaction, so a group may be only a fragment of its pathway. Arrows are two-way because the pipeline did not curate directions.

- D-fructofuranose 1,6-bisphosphate(4-) <-> D-glyceraldehyde 3-phosphate + glycerone phosphate in the intracellular. D-fructose-1,6-bisphosphate D-glyceraldehyde-3-phosphate-lyase (glycerone-phosphate-forming) (EC 4.1.2.13), encoded by MCJ_001620.
- glycerone phosphate <-> D-glyceraldehyde 3-phosphate in the intracellular. D-glyceraldehyde-3-phosphate aldose-ketose-isomerase (EC 5.3.1.1), encoded by MCJ_000850.
- D-glyceraldehyde + glycerone phosphate <-> D-fructofuranose 1-phosphate(2-) in the intracellular. D-Fructose 1-phosphate D-glyceraldehyde-3-phosphate-lyase (EC 4.1.2.13), encoded by MCJ_001620.
- 2 H(+) + Protein histidine + D-fructofuranose 1-phosphate(2-) <-> beta-D-fructofuranose + Protein N(pi)-phospho-L-histidine in the intracellular. Protein-N(pai)-phosphohistidine:sugar N(pai)-phosphotransferase (EC 2.7.1.69), encoded by MCJ_005330.
- 2 H(+) + Protein histidine + D-sorbitol-6-phosphate <-> D-mannitol + Protein N(pi)-phospho-L-histidine in the intracellular. Protein-N(pai)-phosphohistidine:sugar N(pai)-phosphotransferase (EC 2.7.1.69), encoded by MCJ_006400 or MCJ_006420.
- H(+) + ADP + D-fructofuranose 1-phosphate(2-) <-> beta-D-fructofuranose + ATP in the intracellular. ATP:D-fructose 1-phosphotransferase (EC 2.7.1.3), encoded by MCJ_005330.
- H(+) + D-fructofuranose 1,6-bisphosphate(4-) + ADP <-> ATP + beta-D-fructofuranose 6-phosphate(2-) in the intracellular. ATP:D-fructose-6-phosphate 1-phosphotransferase (EC 2.7.1.11), encoded by MCJ_005670.
- H(+) + NADH(2-) + beta-D-fructofuranose 6-phosphate(2-) <-> NAD(+) + D-sorbitol-6-phosphate in the intracellular. D-Mannitol-1-phosphate:NAD+ 5-oxidoreductase (EC 1.1.1.140, 1.1.1.17), encoded by MCJ_006410.
- beta-D-fructofuranose 6-phosphate(2-) <-> D-mannopyranose 6-phosphate(2-) in the intracellular. D-mannose-6-phosphate aldose-ketose-isomerase (EC 5.3.1.8), encoded by MCJ_005310.
- alpha-D-mannose 1-phosphate(2-) <-> D-mannopyranose 6-phosphate(2-) in the intracellular. D-mannose 6-phosphate 1,6-phosphomutase (EC 5.4.2.8), encoded by MCJ_003910.
- H2O + D-fructofuranose 1,6-bisphosphate(4-) <-> beta-D-fructofuranose 6-phosphate(2-) + phosphate in the intracellular. D-Fructose-1,6-bisphosphate 1-phosphohydrolase (EC 3.1.3.11), encoded by MCJ_005670.
- H(+) + D-fructofuranose 1,6-bisphosphate(4-) + phosphate <-> diphosphate(3-) + beta-D-fructofuranose 6-phosphate(2-) in the intracellular. diphosphate:D-fructose-6-phosphate 1-phosphotransferase (EC 2.7.1.90), encoded by MCJ_005670.